Clusters of the STRING functional association network
Organism: Nicotiana tabacum

Mixed, incl. BAG family molecular chaperone regulator 5/6/7/8, and Plant organelle RNA recognition domain: LOC107765605, LOC107766821, LOC107773664, LOC107778985, LOC107792508, LOC107814575
Mixed, incl. Thylakoid lumenal 17.9kDa protein, and ELO family: LOC107770888, LOC107775352, LOC107777462, LOC107778850, LOC107781553, LOC107787279, LOC107798245, LOC107803417, LOC107814542, LOC107819184, LOC107823581, LOC107823593, LOC107825230, LOC107827413
GPI inositol-deacylase PGAP1-like, and ELO family: LOC107770888, LOC107778850, LOC107803417, LOC107814542, LOC107827413
Thylakoid lumenal 17.9kDa protein, and Protein of unknown function (DUF4050): LOC107775352, LOC107798245, LOC107819184, LOC107823581, LOC107823593
Chalcone isomerase: LOC107769912, LOC107775821, LOC107796846, LOC107797326, LOC107820313
Mixed, incl. LAZY family, and Male germ cell nucleus: LOC107759500, LOC107760415, LOC107761572, LOC107763227, LOC107765100, LOC107767050, LOC107767481, LOC107770107, LOC107770798, LOC107772741, LOC107774033, LOC107774471, LOC107775552, LOC107775655, LOC107775890, LOC107776539, LOC107777455, LOC107778480, LOC107778831, LOC107782523, LOC107782909, LOC107783050, LOC107783731, LOC107789128, LOC107789637, LOC107789916, LOC107789979, LOC107790737, LOC107792181, LOC107793059, LOC107794685, LOC107794925, LOC107795047, LOC107796332, LOC107797558, LOC107798030, LOC107798229, LOC107798940, LOC107799264, LOC107802140, LOC107802389, LOC107803403, LOC107803839, LOC107805523, LOC107807427, LOC107810023, LOC107812016, LOC107812243, LOC107813565, LOC107818287, LOC107818431, LOC107819194, LOC107821216, LOC107823021, LOC107824011, LOC107827187, LOC107828178, LOC107830750, LOC107832763
Mixed, incl. LAZY family, and Male germ cell nucleus: LOC107759500, LOC107760415, LOC107761572, LOC107763227, LOC107765100, LOC107767050, LOC107767481, LOC107770107, LOC107770798, LOC107772741, LOC107774033, LOC107774471, LOC107775552, LOC107775655, LOC107775890, LOC107776539, LOC107777455, LOC107778480, LOC107778831, LOC107782909, LOC107783050, LOC107783731, LOC107789128, LOC107789637, LOC107789916, LOC107789979, LOC107790737, LOC107792181, LOC107793059, LOC107794685, LOC107794925, LOC107795047, LOC107797558, LOC107798030, LOC107798229, LOC107798940, LOC107799264, LOC107802140, LOC107802389, LOC107803403, LOC107810023, LOC107812016, LOC107812243, LOC107813565, LOC107818287, LOC107818431, LOC107819194, LOC107821216, LOC107824011, LOC107827187, LOC107828178, LOC107830750, LOC107832763
Mostly uncharacterized, incl. Male germ cell nucleus, and LAZY family: LOC107759500, LOC107760415, LOC107761572, LOC107763227, LOC107765100, LOC107767050, LOC107767481, LOC107770107, LOC107770798, LOC107772741, LOC107774033, LOC107775552, LOC107775655, LOC107775890, LOC107777455, LOC107778480, LOC107778831, LOC107782909, LOC107783050, LOC107789128, LOC107789979, LOC107790737, LOC107792181, LOC107793059, LOC107794685, LOC107797558, LOC107798940, LOC107799264, LOC107802389, LOC107803403, LOC107810023, LOC107812016, LOC107812243, LOC107818287, LOC107818431, LOC107819194, LOC107821216, LOC107824011, LOC107827187, LOC107828178, LOC107830750, LOC107832763
Mixed, incl. Male germ cell nucleus, and LAZY family: LOC107759500, LOC107760415, LOC107761572, LOC107763227, LOC107765100, LOC107767050, LOC107767481, LOC107770107, LOC107770798, LOC107772741, LOC107775552, LOC107775655, LOC107775890, LOC107778480, LOC107778831, LOC107782909, LOC107783050, LOC107789128, LOC107789979, LOC107790737, LOC107792181, LOC107793059, LOC107794685, LOC107797558, LOC107798940, LOC107799264, LOC107803403, LOC107812016, LOC107812243, LOC107818287, LOC107819194, LOC107821216, LOC107824011, LOC107828178, LOC107830750
Mixed, incl. Male germ cell nucleus, and LAZY family: LOC107759500, LOC107760415, LOC107761572, LOC107763227, LOC107765100, LOC107767050, LOC107767481, LOC107770107, LOC107770798, LOC107775552, LOC107775655, LOC107775890, LOC107778480, LOC107778831, LOC107783050, LOC107789128, LOC107789979, LOC107790737, LOC107792181, LOC107794685, LOC107799264, LOC107812016, LOC107812243, LOC107818287, LOC107819194, LOC107821216, LOC107824011, LOC107828178, LOC107830750
Mixed, incl. Male germ cell nucleus, and LAZY family: LOC107759500, LOC107760415, LOC107761572, LOC107763227, LOC107765100, LOC107767050, LOC107767481, LOC107770107, LOC107770798, LOC107775552, LOC107775655, LOC107775890, LOC107778480, LOC107778831, LOC107789979, LOC107792181, LOC107799264, LOC107812016, LOC107812243, LOC107818287, LOC107821216, LOC107824011, LOC107830750
Mixed, incl. Male germ cell nucleus, and AT-rich interactive domain-containing protein 4: LOC107760415, LOC107761572, LOC107763227, LOC107765100, LOC107767050, LOC107767481, LOC107770107, LOC107770798, LOC107775655, LOC107778480, LOC107778831, LOC107789979, LOC107799264, LOC107812016, LOC107812243, LOC107818287, LOC107824011, LOC107830750
Mixed, incl. Male germ cell nucleus, and LAZY family: LOC107760415, LOC107763227, LOC107765100, LOC107767050, LOC107767481, LOC107770107, LOC107770798, LOC107775655, LOC107778831, LOC107789979, LOC107812016, LOC107812243, LOC107830750
Mixed, incl. AT-rich interactive domain-containing protein 4, and Male germ cell nucleus: LOC107760415, LOC107763227, LOC107765100, LOC107770107, LOC107775655, LOC107812016, LOC107812243
Mixed, incl. Male germ cell nucleus, and LAZY family: LOC107767050, LOC107767481, LOC107770798, LOC107778831, LOC107789979, LOC107830750
Mixed, incl. AT-rich interactive domain-containing protein 4, and Male germ cell nucleus: LOC107761572, LOC107778480, LOC107799264, LOC107818287, LOC107824011
Mixed, incl. Peptidyl-tRNA hydrolase, and YebC-like: LOC107762066, LOC107767967, LOC107767988, LOC107769578, LOC107779988, LOC107781560, LOC107786189, LOC107790824, LOC107800112, LOC107808769, LOC107808778, LOC107812795, LOC107818231, LOC107819255, LOC107821950, LOC107822849
Mixed, incl. Methyltransferase HemK-like, and Peptide chain release factor class I superfamily: LOC107767988, LOC107769578, LOC107779988, LOC107786189, LOC107800112, LOC107808778, LOC107812795, LOC107818231, LOC107819255, LOC107822849
Unstructured region between BRX_N and BRX domain, and LAZY family: LOC107774471, LOC107776539, LOC107783731, LOC107789637, LOC107789916, LOC107794925, LOC107795047, LOC107798030, LOC107798229, LOC107802140
Methyltransferase HemK-like, and Peptide chain release factor class I superfamily: LOC107769578, LOC107786189, LOC107800112, LOC107818231, LOC107822849
CRM domain-containing protein At3g25440-like, and MORF/ORRM1/DAG-like: LOC107782523, LOC107803839, LOC107805523, LOC107807427, LOC107823021
Mostly uncharacterized, incl. Pla a 1-like, and Protein response to low sulfur: LOC107765721, LOC107765990, LOC107766862, LOC107775346, LOC107775643, LOC107782188, LOC107782197, LOC107789249, LOC107789507, LOC107796026, LOC107797453, LOC107800152, LOC107800149, LOC107801411, LOC107804144, LOC107807208, LOC107810786, LOC107811499, LOC107819885, LOC107820777, LOC107822616, LOC107827115, LOC107830790, LOC107831698
Mixed, incl. Pla a 1-like, and Protein response to low sulfur: LOC107765990, LOC107766862, LOC107775643, LOC107782188, LOC107782197, LOC107789249, LOC107789507, LOC107797453, LOC107800152, LOC107800149, LOC107801411, LOC107804144, LOC107820777, LOC107830790, LOC107831698
Mixed, incl. Pla a 1-like, and Protein response to low sulfur: LOC107765990, LOC107775643, LOC107782197, LOC107800149, LOC107801411, LOC107831698
FAR1 DNA-binding domain, and Pectinesterase inhibitor domain: LOC107766862, LOC107789507, LOC107800152, LOC107804144, LOC107820777, LOC107830790
Mixed, incl. Putative nuclear localisation signal, and Pentatricopeptide repeat-containing protein BIR6-like: LOC107775346, LOC107807208, LOC107810786, LOC107819885, LOC107822616
Mostly uncharacterized, incl. Protein BLISTER, and TMEM192 family: LOC107759930, LOC107760368, LOC107760618, LOC107763591, LOC107764331, LOC107764551, LOC107765101, LOC107769785, LOC107772171, LOC107772658, LOC107772659, LOC107778825, LOC107780406, LOC107783711, LOC107784628, LOC107784769, LOC107785500, LOC107785535, LOC107785883, LOC107788832, LOC107789526, LOC107791453, LOC107796887, LOC107797653, LOC107800619, LOC107801567, LOC107802721, LOC107807649, LOC107809077, LOC107809401, LOC107810287, LOC107810753, LOC107811738, LOC107812003, LOC107812298, LOC107815013, LOC107816696, LOC107817676, LOC107818182, LOC107819120, LOC107819342, LOC107819593, LOC107819734, LOC107823209, LOC107823585, LOC107824014, LOC107824077, LOC107826609, LOC107829126, LOC107829424, LOC107831786, LOC107832206, LOC107832737
Mostly uncharacterized, incl. Protein BLISTER, and Regulator of MON1-CCZ1 complex: LOC107759930, LOC107760368, LOC107760618, LOC107763591, LOC107764331, LOC107764551, LOC107765101, LOC107769785, LOC107772171, LOC107772658, LOC107772659, LOC107780406, LOC107783711, LOC107784628, LOC107785500, LOC107785535, LOC107789526, LOC107791453, LOC107796887, LOC107797653, LOC107800619, LOC107801567, LOC107802721, LOC107807649, LOC107809077, LOC107810287, LOC107810753, LOC107811738, LOC107812003, LOC107812298, LOC107815013, LOC107816696, LOC107817676, LOC107818182, LOC107819120, LOC107819342, LOC107819593, LOC107819734, LOC107823585, LOC107824014, LOC107824077, LOC107826609, LOC107829126, LOC107829424, LOC107831786, LOC107832206, LOC107832737
Mostly uncharacterized, incl. Regulator of MON1-CCZ1 complex, and Positive regulation of fatty acid biosynthetic process: LOC107759930, LOC107760618, LOC107764331, LOC107764551, LOC107765101, LOC107769785, LOC107772171, LOC107772658, LOC107772659, LOC107780406, LOC107785535, LOC107789526, LOC107797653, LOC107800619, LOC107801567, LOC107802721, LOC107810287, LOC107810753, LOC107811738, LOC107818182, LOC107819342, LOC107824014, LOC107824077, LOC107826609, LOC107829126, LOC107829424, LOC107831786, LOC107832206, LOC107832737
Mostly uncharacterized, incl. Positive regulation of fatty acid biosynthetic process, and TMEM192 family: LOC107764331, LOC107764551, LOC107765101, LOC107772171, LOC107772658, LOC107772659, LOC107780406, LOC107785535, LOC107789526, LOC107797653, LOC107800619, LOC107801567, LOC107802721, LOC107810287, LOC107811738, LOC107818182, LOC107819342, LOC107824014, LOC107824077, LOC107826609, LOC107829126, LOC107829424, LOC107831786, LOC107832206
Mixed, incl. Positive regulation of fatty acid biosynthetic process, and TMEM192 family: LOC107764331, LOC107764551, LOC107765101, LOC107772171, LOC107772658, LOC107772659, LOC107780406, LOC107785535, LOC107797653, LOC107800619, LOC107811738, LOC107818182, LOC107819342, LOC107824014, LOC107824077, LOC107826609, LOC107829126, LOC107831786, LOC107832206
Mixed, incl. TMEM192 family, and Plant protein of unknown function (DUF639): LOC107764331, LOC107764551, LOC107765101, LOC107772171, LOC107772658, LOC107772659, LOC107780406, LOC107797653, LOC107818182, LOC107819342, LOC107824014, LOC107826609, LOC107829126, LOC107831786
Mixed, incl. TMEM192 family, and TRAPPII protein complex: LOC107764331, LOC107765101, LOC107818182, LOC107819342, LOC107826609, LOC107829126, LOC107831786
Regulator of MON1-CCZ1 complex, and Fusarinine C esterase SidJ: LOC107759930, LOC107760618, LOC107769785, LOC107810753, LOC107832737
Mixed, incl. Protein BLISTER, and Vacuolar protein sorting-associated protein 13, DH-like domain: LOC107760368, LOC107763591, LOC107783711, LOC107784628, LOC107791453, LOC107796887, LOC107809077, LOC107812003, LOC107812298, LOC107815013, LOC107817676, LOC107819120, LOC107819593, LOC107819734
Mixed, incl. Protein BLISTER, and Myosin II binding: LOC107760368, LOC107763591, LOC107784628, LOC107809077, LOC107812298, LOC107817676
TMEM192 family, and C2 domain of PTEN tumour-suppressor protein: LOC107778825, LOC107784769, LOC107785883, LOC107788832, LOC107809401, LOC107823209
Mixed, incl. Peptidyl-tRNA hydrolase, and YebC-like: LOC107762066, LOC107767967, LOC107781560, LOC107790824, LOC107808769, LOC107821950
Mixed, incl. OPENER-like, and E3 ubiquitin ligase BIG BROTHER-like: LOC107769416, LOC107785539, LOC107792640, LOC107798505, LOC107802244, LOC107803890, LOC107809492, LOC107812150, LOC107812551, LOC107814551, LOC107818290, LOC107823455
OPENER-like, and RimP, N-terminal domain superfamily: LOC107769416, LOC107785539, LOC107792640, LOC107798505, LOC107814551, LOC107818290, LOC107823455
